A KEGG organism pathway
Organism: Clostridium cellulovorans (Prokaryotes > Bacteria > Clostridia > Clostridium)
Projected from a reference pathway through KEGG orthologs, so not all of it need apply to this organism.

Reactions:
- 2-Hydroxymuconate <=> gamma-Oxalocrotonate (R03966, EC 5.3.2.6). Catalysed by 4-oxalocrotonate tautomerase: Clocel_4021.
- (S)-3-Hydroxybutanoyl-CoA => Acetoacetyl-CoA. (S)-3-Hydroxybutanoyl-CoA + NADP+ <=> Acetoacetyl-CoA + NADPH + H+ (R01976, EC 1.1.1.157). Catalysed by 3-hydroxybutyryl-CoA dehydrogenase: Clocel_2629, Clocel_2972.
- Acetoacetyl-CoA => Acetyl-CoA. 2 Acetyl-CoA <=> CoA + Acetoacetyl-CoA (R00238, EC 2.3.1.9). Catalysed by acetyl-CoA C-acetyltransferase: Clocel_0192, Clocel_3058.
- Glutaryl-CoA => Glutaconyl-1-CoA. Glutaryl-CoA + Acceptor <=> Glutaconyl-1-CoA + Reduced acceptor (R05579, EC 1.3.99.32). Catalysed by glutaryl-CoA dehydrogenase (non-decarboxylating): Clocel_3947.

The pathway described above: Benzoate degradation - Clostridium cellulovorans
KEGG pathway ccb00362
Class: Metabolism > Xenobiotics biodegradation and metabolism
